MapMan bin: Chromatin organisation > post-translational histone modification > histone lysine methylation > histone methylation reader activities > histone H3K9 methylation reader (AGDP1)
Species: Actinidia chinensis
Database: MapMan bin assignment (PLAZA 5.0)
Identifier: 12.3.3.9.1
Parent bin: Chromatin organisation > post-translational histone modification > histone lysine methylation > histone methylation reader activities

Genes assigned to this bin (6):
Actinidia06113, Actinidia13344, Actinidia14248, Actinidia20975, Actinidia31570, Actinidia35509
